A KEGG organism pathway
Organism: Burkholderia cenocepacia H111 (Prokaryotes > Bacteria > Betaproteobacteria > Burkholderia)
Derived from the reference map by orthology, which does not show that the pathway is active here.

[Reactions]
UDP-glucose => UDP-glucuronate. UDP-glucose + H2O + 2 NAD+ <=> UDP-glucuronate + 2 NADH + 2 H+ (R00286, EC 1.1.1.22). Catalysed by UDPglucose 6-dehydrogenase: udg (I35_0917), bceC (I35_4769), I35_5869.
L-Gulonate <=> L-Gulono-1,4-lactone. L-Gulono-1,4-lactone + H2O <=> L-Gulonate (R02933, EC 3.1.1.17). Catalysed by gluconolactonase: I35_6484.
L-Ribulose 5-phosphate <=> D-Xylulose 5-phosphate (R05850, EC 5.1.3.4). Catalysed by L-ribulose-5-phosphate 4-epimerase: I35_4446.
L-Galactose => L-Galactono-1,4-lactone. L-Galactose + NAD+ <=> L-Galactono-1,4-lactone + NADH + H+ (R07675, EC 1.1.1.122). Catalysed by D-threo-aldose 1-dehydrogenase: I35_7161, I35_7168.
D-Glucuronolactone <=> D-Glucarate. D-Glucuronolactone + NAD+ + 2 H2O <=> D-Glucarate + NADH + H+ (R02957, EC 1.2.1.3). Catalysed by aldehyde dehydrogenase (NAD+): I35_7291, I35_2484, I35_5951, I35_7136, I35_7415, I35_1748.
D-Glucarate <=> 5-Dehydro-4-deoxy-D-glucarate. D-Glucarate <=> 5-Dehydro-4-deoxy-D-glucarate + H2O (R02752, EC 4.2.1.40). Catalysed by glucarate dehydratase: gudD (I35_0172), gudD (I35_1034).
5-Dehydro-4-deoxy-D-glucarate <=> 2,5-Dioxopentanoate. 5-Dehydro-4-deoxy-D-glucarate <=> 2,5-Dioxopentanoate + H2O + CO2 (R02279, EC 4.2.1.41). Catalysed by 5-dehydro-4-deoxyglucarate dehydratase: I35_6412.
2,5-Dioxopentanoate <=> 2-Oxoglutarate. 2,5-Dioxopentanoate + NADP+ + H2O <=> 2-Oxoglutarate + NADPH + H+ (R00264, EC 1.2.1.26, 1.2.1.3). Catalysed by aldehyde dehydrogenase (NAD+): I35_7291, I35_2484, I35_5951, I35_7136, I35_7415, I35_1748; 2,5-dioxopentanoate dehydrogenase: I35_7166, I35_5112, I35_6414.
5-Dehydro-4-deoxy-D-glucarate <=> 2-Hydroxy-3-oxopropanoate + Pyruvate. 5-Dehydro-4-deoxy-D-glucarate <=> Pyruvate + 2-Hydroxy-3-oxopropanoate (R02754, EC 4.1.2.20). Catalysed by 2-dehydro-3-deoxyglucarate aldolase: I35_3189.
2-Hydroxy-3-oxopropanoate + Pyruvate <=> 2-Dehydro-3-deoxy-D-glucarate (R03277, EC 4.1.2.20). Catalysed by 2-dehydro-3-deoxyglucarate aldolase: I35_3189.
D-Glucarate <=> 2-Dehydro-3-deoxy-D-glucarate. D-Glucarate <=> 2-Dehydro-3-deoxy-D-glucarate + H2O (R08056, EC 4.2.1.40). Catalysed by glucarate dehydratase: gudD.
2-Dehydro-3-deoxy-L-arabinonate <=> 2,5-Dioxopentanoate. 2-Dehydro-3-deoxy-L-arabinonate <=> 2,5-Dioxopentanoate + H2O (R02278, EC 4.2.1.43). Catalysed by 2-keto-3-deoxy-L-arabinonate dehydratase: I35_6679.
D-Galacturonate => D-Galactaro-1,5-lactone. D-Galacturonate + NAD+ <=> D-Galactaro-1,5-lactone + NADH + H+ (R10841, EC 1.1.1.203). Catalysed by uronate dehydrogenase: I35_4379.
D-Galactaro-1,5-lactone <=> D-Galactaro-1,4-lactone (R10846, EC 5.4.1.4). Catalysed by D-galactarolactone isomerase: I35_5584, I35_6476.
L-Arabinose <=> L-Arabinono-1,4-lactone. L-Arabinose + NAD+ <=> L-Arabinono-1,4-lactone + NADH + H+ (R01757, EC 1.1.1.376). Catalysed by L-arabinose 1-dehydrogenase: I35_6678.
L-Arabinono-1,4-lactone <=> L-Arabinonate. L-Arabinono-1,4-lactone + H2O <=> L-Arabinonate (R02526, EC 3.1.1.15). Catalysed by L-arabinonolactonase: I35_6674.
L-Arabinonate <=> 2-Dehydro-3-deoxy-L-arabinonate. L-Arabinonate <=> 2-Dehydro-3-deoxy-L-arabinonate + H2O (R02522, EC 4.2.1.25). Catalysed by L-arabonate dehydrase: I35_6680.
D-Galactarate <=> 5-Dehydro-4-deoxy-D-glucarate. D-Galactarate <=> 5-Dehydro-4-deoxy-D-glucarate + H2O (R05608, EC 4.2.1.42). Catalysed by galactarate dehydratase: garD (I35_6411).
L-Arabinose <=> L-Arabinono-1,4-lactone. L-Arabinose + NADP+ <=> L-Arabinono-1,4-lactone + NADPH + H+ (R10787, EC 1.1.1.376). Catalysed by L-arabinose 1-dehydrogenase: I35_6678.

This pathway is Ascorbate and aldarate metabolism - Burkholderia cenocepacia H111.
KEGG pathway bceo00053
Class: Metabolism > Carbohydrate metabolism
